MapMan bin: Vesicle trafficking > Coat protein II (COPII) coatomer machinery > Sec16 Sar1-GTPase-regulating protein
Species: Ostreococcus lucimarinus
Database: MapMan bin assignment (Mercator4 X4, Ensembl Plants 39)
Identifier: 22.4.4
Parent bin: Vesicle trafficking > Coat protein II (COPII) coatomer machinery

Genes assigned to this bin (1):
- OSTLU_26531 (hypothetical protein)
